Organism: Ditibartonella apis. Proteins placed by automatic annotation (unreviewed entries).

Sub-pathway: L-seryl-tRNA(Sec) from L-serine and tRNA(Sec)
Step 1 of 1: serine--tRNA ligase (EC 6.1.1.11). Genes: serS (PEB0149_005150, A0A1R0F7Z2)
  tRNA(Ser) + L-serine + ATP = L-seryl-tRNA(Ser) + AMP + diphosphate + H(+) [RHEA:12292]
  tRNA(Sec) + L-serine + ATP = L-seryl-tRNA(Sec) + AMP + diphosphate + H(+) [RHEA:42580]

Sub-pathway: selenocysteinyl-tRNA(Sec) from L-seryl-tRNA(Sec) (bacterial route)
Step 1 of 1: L-seryl-tRNA(Sec) selenium transferase (EC 2.9.1.1). Genes: selA (PEB0149_015950, A0A1R0FB59)
  L-seryl-tRNA(Sec) + selenophosphate + H(+) = L-selenocysteinyl-tRNA(Sec) + phosphate [RHEA:22728]

Pathway: selenocysteinyl-tRNA(Sec) biosynthesis (aminoacyl-trna biosynthesis) in Ditibartonella apis.
